Cell cycle organisation > DNA replication > preinitiation > MCM replicative DNA helicase complex > component MCM3
Capsicum annuum, MapMan bin assignment (PLAZA 5.0)

Identifier: 13.2.1.2.2
Parent bin: Cell cycle organisation > DNA replication > preinitiation > MCM replicative DNA helicase complex

Genes assigned to this bin (1):
- CAN.G650.47
